Organism: Mesoplasma chauliocola. Proteins placed by automatic annotation (unreviewed entries).

Member: glycerol-3-phosphate dehydrogenase [NAD(P)(+)] (EC 1.1.1.94); glycerol-3-phosphate dehydrogenase (NAD(+)) (EC 1.1.1.8). Genes: gpsA (CK556_01115, A0A249SMW8)
  sn-glycerol 3-phosphate + NAD(+) = dihydroxyacetone phosphate + NADH + H(+) [RHEA:11092]
  sn-glycerol 3-phosphate + NADP(+) = dihydroxyacetone phosphate + NADPH + H(+) [RHEA:11096]

Pathway: glycerophospholipid metabolism (membrane lipid metabolism) in Mesoplasma chauliocola.
